Organism: Adhaeribacter aerolatus. Proteins placed by automatic annotation (unreviewed entries).

Member: UDP-glucose--hexose-1-phosphate uridylyltransferase (EC 2.7.7.12). Genes: AAE02nite_26830 (A0A512AZ80)
  alpha-D-galactose 1-phosphate + UDP-alpha-D-glucose = alpha-D-glucose 1-phosphate + UDP-alpha-D-galactose [RHEA:13989]
Member: UDP-glucose 4-epimerase (EC 5.1.3.2). Genes: AAE02nite_09870 (A0A512AUH3)
  UDP-alpha-D-glucose = UDP-alpha-D-galactose [RHEA:22168]

Pathway: galactose metabolism (carbohydrate metabolism) in Adhaeribacter aerolatus.
